Thomasclavelia ramosa FDAARGOS_1105

Carbohydrate-active enzymes of this genome, by CAZy family (locus or protein name [GenBank protein]).
Taxonomy ID: 1547
Lineage: cellular organisms; Bacteria; Bacillati; Bacillota; Erysipelotrichia; Erysipelotrichales; Coprobacillaceae; Thomasclavelia
Glycoside Hydrolases (GH) in 98 proteins; GlycosylTransferases (GT) in 39 proteins; Polysaccharide Lyases (PL) in 1 proteins; Carbohydrate Esterases (CE) in 3 proteins; Carbohydrate-Binding Modules (CBM) in 10 proteins

GH1
  I6I62_00345 [QQV06143.1]
  I6I62_14345 [QQV05573.1]
  I6I62_16810 [QQV06032.1]
  I6I62_01290 [QQV06324.1]
  I6I62_12165 [QQV05163.1]
  I6I62_10440 [QQV04835.1]
  I6I62_15020 [QQV05702.1]
  I6I62_16545 [QQV05991.1]
  I6I62_14730 [QQV05644.1]
  I6I62_12075 [QQV07750.1]
  I6I62_15720 [QQV05832.1]
  I6I62_01220 [QQV06311.1]
  I6I62_07410 [QQV07467.1]
  I6I62_16815 [QQV06033.1]
  I6I62_14705 [QQV05639.1]
  I6I62_12005 (AscB) [QQV05133.1]
  I6I62_07940 [QQV07563.1]
  I6I62_05630 [QQV07137.1]
  I6I62_14965 (AscB) [QQV05691.1]
  I6I62_16830 [QQV06036.1]
  I6I62_16660 [QQV06010.1]
  I6I62_08855 [QQV04539.1]
  I6I62_11045 [QQV04948.1]
  I6I62_10210 [QQV04793.1]
  I6I62_06215 [QQV07247.1]
  I6I62_14860 (LacG) [QQV05670.1]
  I6I62_09200 [QQV04599.1]
  I6I62_02665 [QQV06589.1]
  I6I62_14960 [QQV05690.1]
  I6I62_10945 (AscB) [QQV04928.1]
  I6I62_15045 [QQV05706.1]
  I6I62_14985 [QQV05695.1]
  I6I62_11570 [QQV05047.1]
  I6I62_12095 [QQV05149.1]
  I6I62_12810 [QQV05284.1]
  I6I62_15610 [QQV05810.1]
  I6I62_04245 [QQV06877.1]
  I6I62_01195 [QQV06306.1]
  I6I62_10065 [QQV04764.1]
  I6I62_03420 [QQV06737.1]
  I6I62_02675 [QQV06591.1]
GH2
  I6I62_08360 [QQV07638.1]
  I6I62_08230 [QQV07614.1]
  I6I62_16865 [QQV06043.1]
GH3
  I6I62_11885 [QQV05109.1]
  I6I62_02710 [QQV06598.1]
  I6I62_14305 [QQV05565.1]
  I6I62_06080 [QQV07224.1]
GH3+GH30
  I6I62_00005 [QQV06088.1]
GH4
  I6I62_00780 [QQV06226.1]
  I6I62_16880 [QQV06046.1]
  I6I62_13725 [QQV05455.1]
  I6I62_00730 [QQV06216.1]
  I6I62_04110 [QQV06851.1]
  I6I62_11505 [QQV05036.1]
  I6I62_14680 [QQV05634.1]
GH5
  I6I62_15885 [QQV05865.1]
GH13
  I6I62_14580 [QQV05614.1]
  I6I62_16165 [QQV05920.1]
  I6I62_01105 (TreC) [QQV06288.1]
  I6I62_10280 [QQV04806.1]
GH16
  I6I62_16485 [QQV05979.1]
GH20
  I6I62_07540 [QQV07490.1]
  I6I62_15880 [QQV05864.1]
GH23
  I6I62_05005 [QQV07015.1]
  I6I62_01890 [QQV06441.1]
  I6I62_14065 [QQV05521.1]
GH25
  I6I62_11310 [QQV05001.1]
  I6I62_16175 [QQV05922.1]
  I6I62_01895 [QQV06442.1]
  I6I62_00935 [QQV06256.1]
GH32
  I6I62_01310 [QQV06328.1]
  I6I62_09565 [QQV04667.1]
GH35
  I6I62_01530 [QQV06372.1]
GH36
  I6I62_08190 [QQV07607.1]
GH38
  I6I62_11895 [QQV05111.1]
  I6I62_10810 (MngB) [QQV04903.1]
  I6I62_06815 (MngB) [QQV07353.1]
GH55
  I6I62_16620 [QQV06003.1]
GH63
  I6I62_03470 (YgjK) [QQV06747.1]
GH73
  I6I62_08725 [QQV04515.1]
GH73+GH25
  I6I62_13120 [QQV05342.1]
GH77
  I6I62_05145 (MalQ) [QQV07043.1]
GH78
  I6I62_10180 [QQV04787.1]
GH84+CBM32+CBM32+CBM32+CBM32
  I6I62_09675 [QQV04689.1]
GH84+CBM32+CBM32+CBM32+CBM32+CBM32
  I6I62_09655 [QQV04685.1]
GH106
  I6I62_10155 [QQV04782.1]
GH112
  I6I62_01490 (GnpA) [QQV06364.1]
GH125
  I6I62_11905 [QQV05113.1]
GH173+CBM32
  I6I62_00230 [QQV06122.1]
GHnc
  I6I62_16625 [QQV06004.1]
GT2
  I6I62_02390 [QQV06537.1]
  I6I62_09295 [QQV04617.1]
  I6I62_06435 [QQV07287.1]
  I6I62_00495 [QQV06171.1]
  I6I62_12280 [QQV05181.1]
  I6I62_02395 [QQV06538.1]
  I6I62_13060 [QQV05332.1]
  I6I62_09275 [QQV04613.1]
  I6I62_13175 [QQV05351.1]
  I6I62_10630 [QQV04870.1]
  I6I62_00490 [QQV06170.1]
  I6I62_00505 [QQV06173.1]
  I6I62_13045 [QQV05329.1]
  I6I62_13080 [QQV05336.1]
  I6I62_09500 [QQV04654.1]
GT4
  I6I62_02385 [QQV06536.1]
  I6I62_13100 [QQV05340.1]
  I6I62_06695 [QQV07332.1]
  I6I62_13085 [QQV05337.1]
  I6I62_13035 [QQV05327.1]
  I6I62_00485 [QQV06169.1]
  I6I62_02380 [QQV06535.1]
  I6I62_09315 [QQV04621.1]
  I6I62_13050 [QQV05330.1]
  I6I62_02425 [QQV06544.1]
  I6I62_06705 [QQV07334.1]
GT4+GT4
  I6I62_13055 [QQV05331.1]
GT5
  I6I62_15980 (GlgA) [QQV05884.1]
GT28
  I6I62_02725 (MurG) [QQV06601.1]
GT35
  I6I62_01545 [QQV06375.1]
GT51
  I6I62_08145 [QQV07598.1]
  I6I62_00545 (fragment) [QQV06180.1]
  I6I62_11425 [QQV05022.1]
GT113
  I6I62_13155 [QQV05347.1]
GT119
  I6I62_02720 (FtsW) [QQV06600.1]
  I6I62_09960 [QQV04743.1]
  I6I62_07590 [QQV07499.1]
GT121
  I6I62_14815 [QQV05661.1]
GTnc
  I6I62_13075 [QQV05335.1]
PL8+CBM32+CBM32+CBM32+CBM32+CBM32+CBM32
  I6I62_10430 [QQV04833.1]
CE4
  I6I62_13480 [QQV05408.1]
CE9
  I6I62_07250 (NagA) [QQV07437.1]
  I6I62_05705 (NagA) [QQV07151.1]
CBM4+CBM4+CBM4+GH173
  I6I62_00215 [QQV06119.1]
CBM32+CBM32+GH20+CBM32
  I6I62_16110 [QQV05909.1]
  I6I62_16030 [QQV05894.1]
CBM48+GH13
  I6I62_01540 (GlgB) [QQV06374.1]
  I6I62_01550 (PulA) [QQV06376.1]
CBM50
  I6I62_03520 [QQV06756.1]